Organism: Tuber magnatum. Proteins placed by automatic annotation (unreviewed entries).

Sub-pathway: glycerone phosphate from glycerol (oxidative route)
Step 2 of 2: glycerone kinase (EC 2.7.1.29); triokinase (EC 2.7.1.28). Genes: C7212DRAFT_356343 (A0A317SYF0)
  dihydroxyacetone + ATP = dihydroxyacetone phosphate + ADP + H(+) [RHEA:15773]
  D-glyceraldehyde + ATP = D-glyceraldehyde 3-phosphate + ADP + H(+) [RHEA:13941]

Pathway: glycerol fermentation (polyol metabolism) in Tuber magnatum.
